# Cellular respiration

Organism: Zea mays
Source: MapMan bin assignment (PLAZA 5.0)

Cellular respiration > glycolysis (40):
LOC100272913, LOC100280536, LOC100191851, LOC542115, LOC100382182, LOC100193826, LOC100193340, LOC100283452, LOC100037774, LOC100283899, LOC542177, LOC100282190, LOC100285548, LOC100280449, LOC103626912, LOC100280403, LOC100280823, LOC100274515, LOC100191237, LOC100281139, LOC103629493, LOC100281585, LOC103630144, LOC100275430, LOC100284373,
LOC100281464, LOC542367, LOC100194114, LOC542333, Zm00001eb350090, LOC100273186, LOC103632535, LOC100272481, LOC100280481, LOC100192478, LOC103630633, LOC542718, LOC100216606, LOC100274579, LOC542583

Cellular respiration > pyruvate oxidation (17):
LOC100193944, LOC100272256, LOC100283889, LOC100284493, LOC100501719, LOC103644210, LOC103650140, LOC541677, LOC541705, LOC541781, LOC542483, LOC542603, LOC542607, LOC732791, Zm00001eb392210, Zm00001eb394790, Zm00001eb400710

Cellular respiration > tricarboxylic acid cycle (57):
- LOC100191841 (Isocitrate dehydrogenase [NAD] catalytic subunit 5 mitochondrial)
- LOC100191942 (uncharacterized LOC100191942)
- LOC100194208 (uncharacterized LOC100194208)
- LOC100194338 (uncharacterized LOC100194338)
- LOC100216599 (aconitase1)
- LOC100216609 (succinyl-CoA ligase alpha-chain 2)
- LOC100216648 (uncharacterized LOC100216648)
- LOC100272900 (malate dehydrogenase3)
- LOC100272953 (uncharacterized LOC100272953)
- LOC100274264 (malate dehydrogenase 2)
- LOC100274754 (uncharacterized LOC100274754)
- LOC100275994 (uncharacterized LOC100275994)
- LOC100276029 (uncharacterized LOC100276029)
- LOC100277027 (uncharacterized LOC100277027)
- LOC100279385 (uncharacterized LOC100279385)
- LOC100279573 (uncharacterized LOC100279573)
- LOC100279871 (uncharacterized LOC100279871)
- LOC100279930 (uncharacterized LOC100279930)
- LOC100280203 (uncharacterized LOC100280203)
- LOC100280324 (succinate dehydrogenase4)
- LOC100280345 (uncharacterized LOC100280345)
- LOC100280624 (dihydrolipoyllysine-residue succinyltransferase component of 2-oxoglutarate dehydrogenase complex)
- LOC100281040 (aconitase 2)
- LOC100281355 (Succinate dehydrogenase subunit 3-2 mitochondrial)
- LOC100283329 (succinyl-CoA ligase alpha-chain 2)
- LOC100283351 (succinate dehydrogenase subunit 3)
- LOC100283574 (3-isopropylmalate dehydrogenase)
- LOC100284269 (dihydrolipoyllysine-residue succinyltransferase component of 2-oxoglutarate dehydrogenase complex)
- LOC100284286 (succinyl-CoA ligase beta-chain)
- LOC100284826 (succinyl-CoA ligase beta-chain)
- LOC100304277 (Aconitate hydratase 1)
- LOC100304315 (aconitase3)
- LOC100383412 (uncharacterized LOC100383412)
- LOC100383579 (2-oxoglutarate dehydrogenase E1 component)
- LOC100383847 (uncharacterized LOC100383847)
- LOC100501486 (Malic enzyme)
- LOC100501513 (putative Rickettsia surface antigen family protein)
- LOC100501719 (Dihydrolipoyl dehydrogenase)
- LOC103632730 (putative aconitate hydratase, cytoplasmic)
- LOC103638063 (UPF0369 protein C6orf57 homolog)
- LOC103639200 (2-oxoglutarate dehydrogenase pseudogene)
- LOC103646899 (putative aconitate hydratase, cytoplasmic)
- LOC103647708 (putative aconitate hydratase, cytoplasmic)
- LOC103650140 (dihydrolipoyl dehydrogenase 1, mitochondrial)
- LOC103654411 (TPR repeat region family protein)
- LOC542698 (isocitrate dehydrogenase [NAD] regulatory subunit 1, mitochondrial)
- sdh2-rps14
- Zm00001eb071910
- Zm00001eb113310
- Zm00001eb165980
- Zm00001eb175570
- Zm00001eb277730
- Zm00001eb283930
- Zm00001eb308640
- Zm00001eb337870
- Zm00001eb358070
- Zm00001eb378740

Cellular respiration > oxidative phosphorylation (214):
ATP5E_3, ATPA, cob, cox3, LOC100127013, LOC100191148, LOC100191453, LOC100191520, LOC100191555, LOC100191627, LOC100192083, LOC100192468, LOC100192499, LOC100192538, LOC100192583, LOC100192676, LOC100192808, LOC100192845, LOC100193578, LOC100193844, LOC100194151, LOC100194239, LOC100216756, LOC100217184, LOC100217299,
LOC100272303, LOC100272443, LOC100272681, LOC100273176, LOC100273493, LOC100274336, LOC100274725, LOC100274836, LOC100275017, LOC100275334, LOC100275447, LOC100275557, LOC100275660, LOC100276139, LOC100276151, LOC100276678, LOC100276847, LOC100277290, LOC100277708, LOC100277932, LOC100278643, LOC100278693, LOC100279289, LOC100279865, LOC100280144,
LOC100280280, LOC100280404, LOC100280548, LOC100280596, LOC100280838, LOC100281028, LOC100281167, LOC100281353, LOC100282004, LOC100282030, LOC100282224, LOC100282384, LOC100282414, LOC100282465, LOC100282489, LOC100282683, LOC100282690, LOC100282746, LOC100282837, LOC100282853, LOC100283003, LOC100283198, LOC100283237, LOC100283246, LOC100283266,
LOC100283425, LOC100283792, LOC100283857, LOC100284247, LOC100284802, LOC100285005, LOC100285174, LOC100285442, LOC100285706, LOC100285721, LOC100285875, LOC100285915, LOC100381333, LOC100381415, LOC100381830, LOC100382609, LOC100382694, LOC100382702, LOC100382844, LOC100382870, LOC100383068, LOC100383274, LOC100383938, LOC100384208, LOC100384355,
LOC100384526, LOC100384742, LOC100501351, LOC103629626, LOC103630468, LOC103630719, LOC103630827, LOC103631682, LOC103634509, LOC103634649, LOC103635966, LOC103636535, LOC103636591, LOC103637583, LOC103639106, LOC103640988, LOC103641650, LOC103642079, LOC103642229, LOC103642711, LOC103645915, LOC103648379, LOC103648382, LOC103649017, LOC103651342,
LOC103651601, LOC103655587, LOC107548104, LOC109939200, LOC109942258, LOC109942738, LOC109945937, LOC118472918, LOC118473340, LOC118473347, LOC118473450, LOC118473842, LOC542073, LOC542074, LOC542267, LOC542550, LOC542589, LOC542676, LOC542748, Zm00001eb008610, Zm00001eb022520, Zm00001eb027680, Zm00001eb041720, Zm00001eb053240, Zm00001eb053260,
Zm00001eb058950, Zm00001eb069890, Zm00001eb070010, Zm00001eb099110, Zm00001eb105410, Zm00001eb120950, Zm00001eb123900, Zm00001eb130990, Zm00001eb134980, Zm00001eb137350, Zm00001eb146240, Zm00001eb151290, Zm00001eb181170, Zm00001eb182520, Zm00001eb196190, Zm00001eb203220, Zm00001eb203730, Zm00001eb213750, Zm00001eb219450, Zm00001eb228200, Zm00001eb229280, Zm00001eb258080, Zm00001eb281780, Zm00001eb290920, Zm00001eb302590,
Zm00001eb305890, Zm00001eb312990, Zm00001eb320330, Zm00001eb338430, Zm00001eb341140, Zm00001eb342460, Zm00001eb343400, Zm00001eb350410, Zm00001eb353890, Zm00001eb357150, Zm00001eb359040, Zm00001eb394860, Zm00001eb400220, Zm00001eb411010, Zm00001eb415170, Zm00001eb416000, Zm00001eb417700, Zm00001eb421570, Zm00001eb434740, Zm00001eb436190, Zm00001eb436240, Zm00001eb436300, Zm00001eb436340, Zm00001eb436360, Zm00001eb436480,
Zm00001eb437010, Zm00001eb437480, Zm00001eb437490, Zm00001eb437510, Zm00001eb438010, Zm00001eb438050, Zm00001eb438170, Zm00001eb438820, Zm00001eb439010, Zm00001eb440820, Zm00001eb441850, Zm00001eb442490, Zm00001eb442540, Zm00001eb442880

Identifier: 2
Child terms with annotated genes: Cellular respiration > glycolysis (40); Cellular respiration > pyruvate oxidation (17); Cellular respiration > tricarboxylic acid cycle (57); Cellular respiration > oxidative phosphorylation (214)
